Multi-process regulation > circadian clock > evening element regulation > REVEILLE clock factor
Arabidopsis thaliana, MapMan bin assignment (Mercator4 X4, Ensembl Plants 39)

Identifier: 27.1.5.2
Parent bin: Multi-process regulation > circadian clock > evening element regulation

Genes assigned to this bin (5):
ASG4, AT4G01280, AT5G52660, LCL1, RVE8
